Biosynthesis of secondary metabolites in Lachancea thermotolerans (part 4 of 6)
Subsystem of ecModel_batch_improved (Yeast-Species-GEMs, ec_Lachancea_thermotolerans_GEM), a genome-scale metabolic model of Lachancea thermotolerans. It holds 937 reactions and 260 genes.

499. 1-acyl-sn-glycerol-3-phosphate acyltransferase (1-16:1, 2-18:1), ER membrane (No2) (r_2335No2)
   0.0037037 prot_C5DNA5 [cytoplasm] + pmet_r_2335 [endoplasmic reticulum membrane] → CoA [endoplasmic reticulum membrane] + phosphatidate (1-16:1, 2-18:1) [endoplasmic reticulum membrane]
   Genes: C5DNA5_LACTC

500. glycerol-3-phosphate acyltransferase (18:1), ER membrane (r_2311), EC 2.3.1.15, 2.3.1.42
   oleoyl-CoA + glycerol 3-phosphate → CoA + 1-acyl-sn-glycerol 3-phosphate (18:1)  (endoplasmic reticulum membrane)
   Genes: C5DJK4_LACTC or C5DHV5_LACTC

501. 1-acyl-sn-glycerol-3-phosphate acyltransferase (1-18:1, 2-16:1), ER membrane (r_2338), EC 2.3.1.23, 2.3.1.51
   palmitoleoyl-CoA(4-) + 1-acyl-sn-glycerol 3-phosphate (18:1) → CoA + phosphatidate (1-18:1, 2-16:1)  (endoplasmic reticulum membrane)
   Genes: C5DNA5_LACTC

502. 1-acyl-sn-glycerol-3-phosphate acyltransferase (1-18:1, 2-18:1), ER membrane (arm) (arm_r_2339)
   oleoyl-CoA + 1-acyl-sn-glycerol 3-phosphate (18:1) → pmet_r_2339  (endoplasmic reticulum membrane)
   Genes: C5DFB6_LACTC or C5DNA5_LACTC

503. 1-acyl-sn-glycerol-3-phosphate acyltransferase (1-18:1, 2-18:1), ER membrane (No1) (r_2339No1)
   0.0037037 prot_C5DFB6 [cytoplasm] + pmet_r_2339 [endoplasmic reticulum membrane] → CoA [endoplasmic reticulum membrane] + phosphatidate (1-18:1, 2-18:1) [endoplasmic reticulum membrane]
   Genes: C5DFB6_LACTC

504. 1-acyl-sn-glycerol-3-phosphate acyltransferase (1-18:1, 2-18:1), ER membrane (No2) (r_2339No2)
   0.0037037 prot_C5DNA5 [cytoplasm] + pmet_r_2339 [endoplasmic reticulum membrane] → CoA [endoplasmic reticulum membrane] + phosphatidate (1-18:1, 2-18:1) [endoplasmic reticulum membrane]
   Genes: C5DNA5_LACTC

505. dihydroxyacetone phosphate acyltransferase (16:1), ER membrane (r_2313), EC 2.3.1.15, 2.3.1.42
   palmitoleoyl-CoA(4-) + dihydroxyacetone phosphate → CoA + acylglycerone phosphate (16:1)  (endoplasmic reticulum membrane)
   Genes: C5DJK4_LACTC or C5DHV5_LACTC

506. dihydroxyacetone phosphate acyltransferase (18:1), ER membrane (r_2315), EC 2.3.1.15, 2.3.1.42
   oleoyl-CoA + dihydroxyacetone phosphate → CoA + acylglycerone phosphate (18:1)  (endoplasmic reticulum membrane)
   Genes: C5DJK4_LACTC or C5DHV5_LACTC

507. glycerol-3-phosphate acyltransferase (16:0), lipid particle (r_2316), EC 2.3.1.15, 2.3.1.42
   glycerol 3-phosphate + palmitoyl-CoA → CoA + 1-acyl-sn-glycerol 3-phosphate (16:0)  (lipid particle)
   Genes: C5DJK4_LACTC or C5DHV5_LACTC

508. 1-acyl-sn-glycerol-3-phosphate acyltransferase (1-16:0, 2-18:1), lipid particle (arm) (arm_r_2340)
   oleoyl-CoA + 1-acyl-sn-glycerol 3-phosphate (16:0) → pmet_r_2340  (lipid particle)
   Genes: C5DFB6_LACTC or C5DJP9_LACTC

509. 1-acyl-sn-glycerol-3-phosphate acyltransferase (1-16:0, 2-18:1), lipid particle (No1) (r_2340No1)
   0.0037037 prot_C5DFB6 [cytoplasm] + pmet_r_2340 [lipid particle] → CoA [lipid particle] + phosphatidate (1-16:0, 2-18:1) [lipid particle]
   Genes: C5DFB6_LACTC

510. 1-acyl-sn-glycerol-3-phosphate acyltransferase (1-16:0, 2-18:1), lipid particle (No2) (r_2340No2)
   pmet_r_2340 [lipid particle] + 0.00015579 prot_C5DJP9 [cytoplasm] → CoA [lipid particle] + phosphatidate (1-16:0, 2-18:1) [lipid particle]
   Genes: C5DJP9_LACTC

511. glycerol-3-phosphate acyltransferase (16:1), lipid particle (r_2317), EC 2.3.1.15, 2.3.1.42
   glycerol 3-phosphate + palmitoleoyl-CoA(4-) → CoA + 1-acyl-sn-glycerol 3-phosphate (16:1)  (lipid particle)
   Genes: C5DJK4_LACTC or C5DHV5_LACTC

512. 1-acyl-sn-glycerol-3-phosphate acyltransferase (1-16:1, 2-18:1), lipid particle (arm) (arm_r_2341)
   oleoyl-CoA + 1-acyl-sn-glycerol 3-phosphate (16:1) → pmet_r_2341  (lipid particle)
   Genes: C5DFB6_LACTC or C5DJP9_LACTC

513. 1-acyl-sn-glycerol-3-phosphate acyltransferase (1-16:1, 2-18:1), lipid particle (No1) (r_2341No1)
   0.0037037 prot_C5DFB6 [cytoplasm] + pmet_r_2341 [lipid particle] → CoA [lipid particle] + phosphatidate (1-16:1, 2-18:1) [lipid particle]
   Genes: C5DFB6_LACTC

514. 1-acyl-sn-glycerol-3-phosphate acyltransferase (1-16:1, 2-18:1), lipid particle (No2) (r_2341No2)
   0.00015579 prot_C5DJP9 [cytoplasm] + pmet_r_2341 [lipid particle] → CoA [lipid particle] + phosphatidate (1-16:1, 2-18:1) [lipid particle]
   Genes: C5DJP9_LACTC

515. glycerol-3-phosphate acyltransferase (18:0), lipid particle (r_2318), EC 2.3.1.15, 2.3.1.42
   glycerol 3-phosphate + stearoyl-CoA → CoA + 1-acyl-sn-glycerol 3-phosphate (18:0)  (lipid particle)
   Genes: C5DJK4_LACTC or C5DHV5_LACTC

516. 1-acyl-sn-glycerol-3-phosphate acyltransferase (1-18:0, 2-18:1), lipid particle (arm) (arm_r_2342)
   oleoyl-CoA + 1-acyl-sn-glycerol 3-phosphate (18:0) → pmet_r_2342  (lipid particle)
   Genes: C5DFB6_LACTC or C5DJP9_LACTC

517. 1-acyl-sn-glycerol-3-phosphate acyltransferase (1-18:0, 2-18:1), lipid particle (No1) (r_2342No1)
   0.0037037 prot_C5DFB6 [cytoplasm] + pmet_r_2342 [lipid particle] → CoA [lipid particle] + phosphatidate (1-18:0, 2-18:1) [lipid particle]
   Genes: C5DFB6_LACTC

518. 1-acyl-sn-glycerol-3-phosphate acyltransferase (1-18:0, 2-18:1), lipid particle (No2) (r_2342No2)
   0.00015579 prot_C5DJP9 [cytoplasm] + pmet_r_2342 [lipid particle] → CoA [lipid particle] + phosphatidate (1-18:0, 2-18:1) [lipid particle]
   Genes: C5DJP9_LACTC

519. glycerol-3-phosphate acyltransferase (18:1), lipid particle (r_2319), EC 2.3.1.15, 2.3.1.42
   glycerol 3-phosphate + oleoyl-CoA → CoA + 1-acyl-sn-glycerol 3-phosphate (18:1)  (lipid particle)
   Genes: C5DJK4_LACTC or C5DHV5_LACTC

520. 1-acyl-sn-glycerol-3-phosphate acyltransferase (1-18:1, 2-18:1), lipid particle (arm) (arm_r_2343)
   oleoyl-CoA + 1-acyl-sn-glycerol 3-phosphate (18:1) → pmet_r_2343  (lipid particle)
   Genes: C5DFB6_LACTC or C5DJP9_LACTC

521. 1-acyl-sn-glycerol-3-phosphate acyltransferase (1-18:1, 2-18:1), lipid particle (No1) (r_2343No1)
   0.0037037 prot_C5DFB6 [cytoplasm] + pmet_r_2343 [lipid particle] → CoA [lipid particle] + phosphatidate (1-18:1, 2-18:1) [lipid particle]
   Genes: C5DFB6_LACTC

522. 1-acyl-sn-glycerol-3-phosphate acyltransferase (1-18:1, 2-18:1), lipid particle (No2) (r_2343No2)
   0.00015579 prot_C5DJP9 [cytoplasm] + pmet_r_2343 [lipid particle] → CoA [lipid particle] + phosphatidate (1-18:1, 2-18:1) [lipid particle]
   Genes: C5DJP9_LACTC

523. dihydroxyacetone phosphate acyltransferase (16:0), lipid particle (r_2320), EC 2.3.1.15, 2.3.1.42
   dihydroxyacetone phosphate + palmitoyl-CoA → CoA + acylglycerone phosphate (16:0)  (lipid particle)
   Genes: C5DJK4_LACTC or C5DHV5_LACTC

524. dihydroxyacetone phosphate acyltransferase (16:1), lipid particle (r_2321), EC 2.3.1.15, 2.3.1.42
   dihydroxyacetone phosphate + palmitoleoyl-CoA(4-) → CoA + acylglycerone phosphate (16:1)  (lipid particle)
   Genes: C5DJK4_LACTC or C5DHV5_LACTC

525. dihydroxyacetone phosphate acyltransferase (18:0), lipid particle (r_2322), EC 2.3.1.15, 2.3.1.42
   dihydroxyacetone phosphate + stearoyl-CoA → CoA + acylglycerone phosphate (18:0)  (lipid particle)
   Genes: C5DJK4_LACTC or C5DHV5_LACTC

526. dihydroxyacetone phosphate acyltransferase (18:1), lipid particle (r_2323), EC 2.3.1.15, 2.3.1.42
   dihydroxyacetone phosphate + oleoyl-CoA → CoA + acylglycerone phosphate (18:1)  (lipid particle)
   Genes: C5DJK4_LACTC or C5DHV5_LACTC

527. PS decarboxylase (1-16:0, 2-16:1), Golgi membrane (r_2472), EC 4.1.1.65
   phosphatidyl-L-serine (1-16:0, 2-16:1) + H+ → CO2 + phosphatidylethanolamine (1-16:0, 2-16:1)  (Golgi membrane)
   Genes: C5DCE8_LACTC

528. PS decarboxylase (1-16:1, 2-16:1), Golgi membrane (r_2473), EC 4.1.1.65
   H+ + phosphatidyl-L-serine (1-16:1, 2-16:1) → CO2 + phosphatidylethanolamine (1-16:1, 2-16:1)  (Golgi membrane)
   Genes: C5DCE8_LACTC

529. PS decarboxylase (1-18:0, 2-16:1), Golgi membrane (r_2474), EC 4.1.1.65
   H+ + phosphatidyl-L-serine (1-18:0, 2-16:1) → CO2 + phosphatidylethanolamine (1-18:0, 2-16:1)  (Golgi membrane)
   Genes: C5DCE8_LACTC

530. PS decarboxylase (1-18:1, 2-16:1), Golgi membrane (r_2475), EC 4.1.1.65
   H+ + phosphatidyl-L-serine (1-18:1, 2-16:1) → CO2 + phosphatidylethanolamine (1-18:1, 2-16:1)  (Golgi membrane)
   Genes: C5DCE8_LACTC

531. PS decarboxylase (1-16:0, 2-18:1), Golgi membrane (r_2476), EC 4.1.1.65
   H+ + phosphatidyl-L-serine (1-16:0, 2-18:1) → CO2 + phosphatidylethanolamine (1-16:0, 2-18:1)  (Golgi membrane)
   Genes: C5DCE8_LACTC

532. PS decarboxylase (1-16:1, 2-18:1), Golgi membrane (r_2477), EC 4.1.1.65
   H+ + phosphatidyl-L-serine (1-16:1, 2-18:1) → CO2 + phosphatidylethanolamine (1-16:1, 2-18:1)  (Golgi membrane)
   Genes: C5DCE8_LACTC

533. PS decarboxylase (1-18:0, 2-18:1), Golgi membrane (r_2478), EC 4.1.1.65
   H+ + phosphatidyl-L-serine (1-18:0, 2-18:1) → CO2 + phosphatidylethanolamine (1-18:0, 2-18:1)  (Golgi membrane)
   Genes: C5DCE8_LACTC

534. PS decarboxylase (1-18:1, 2-18:1), Golgi membrane (r_2479), EC 4.1.1.65
   H+ + phosphatidyl-L-serine (1-18:1, 2-18:1) → CO2 + phosphatidylethanolamine (1-18:1, 2-18:1)  (Golgi membrane)
   Genes: C5DCE8_LACTC

535. PS decarboxylase (1-16:0, 2-16:1), vacuolar membrane (r_2480), EC 4.1.1.65
   phosphatidyl-L-serine (1-16:0, 2-16:1) + H+ → CO2 + phosphatidylethanolamine (1-16:0, 2-16:1)  (vacuolar membrane)
   Genes: C5DCE8_LACTC

536. PS decarboxylase (1-16:1, 2-16:1), vacuolar membrane (r_2481), EC 4.1.1.65
   H+ + phosphatidyl-L-serine (1-16:1, 2-16:1) → CO2 + phosphatidylethanolamine (1-16:1, 2-16:1)  (vacuolar membrane)
   Genes: C5DCE8_LACTC

537. PS decarboxylase (1-18:0, 2-16:1), vacuolar membrane (r_2482), EC 4.1.1.65
   H+ + phosphatidyl-L-serine (1-18:0, 2-16:1) → CO2 + phosphatidylethanolamine (1-18:0, 2-16:1)  (vacuolar membrane)
   Genes: C5DCE8_LACTC

538. PS decarboxylase (1-18:1, 2-16:1), vacuolar membrane (r_2483), EC 4.1.1.65
   H+ + phosphatidyl-L-serine (1-18:1, 2-16:1) → CO2 + phosphatidylethanolamine (1-18:1, 2-16:1)  (vacuolar membrane)
   Genes: C5DCE8_LACTC

539. PS decarboxylase (1-16:0, 2-18:1), vacuolar membrane (r_2484), EC 4.1.1.65
   H+ + phosphatidyl-L-serine (1-16:0, 2-18:1) → CO2 + phosphatidylethanolamine (1-16:0, 2-18:1)  (vacuolar membrane)
   Genes: C5DCE8_LACTC

540. PS decarboxylase (1-16:1, 2-18:1), vacuolar membrane (r_2485), EC 4.1.1.65
   H+ + phosphatidyl-L-serine (1-16:1, 2-18:1) → CO2 + phosphatidylethanolamine (1-16:1, 2-18:1)  (vacuolar membrane)
   Genes: C5DCE8_LACTC

541. PS decarboxylase (1-18:0, 2-18:1), vacuolar membrane (r_2486), EC 4.1.1.65
   H+ + phosphatidyl-L-serine (1-18:0, 2-18:1) → CO2 + phosphatidylethanolamine (1-18:0, 2-18:1)  (vacuolar membrane)
   Genes: C5DCE8_LACTC

542. PS decarboxylase (1-18:1, 2-18:1), vacuolar membrane (r_2487), EC 4.1.1.65
   H+ + phosphatidyl-L-serine (1-18:1, 2-18:1) → CO2 + phosphatidylethanolamine (1-18:1, 2-18:1)  (vacuolar membrane)
   Genes: C5DCE8_LACTC

543. DGPP phosphatase (1-16:0, 2-16:1), vacuolar membrane (r_3224), EC 3.1.3.4, 3.1.3.81
   H2O + 1,2-diacylglycerol 3-diphosphate (1-16:0, 2-16:1) → phosphatidate (1-16:0, 2-16:1) + phosphate + H+  (vacuolar membrane)
   Genes: C5DM72_LACTC

544. PA phosphatase (1-16:0, 2-16:1), vacuolar membrane (r_2352), EC 3.1.3.4, 3.1.3.81
   phosphatidate (1-16:0, 2-16:1) + H2O → phosphate + diglyceride (1-16:0, 2-16:1)  (vacuolar membrane)
   Genes: C5DM72_LACTC

545. DGPP phosphatase (1-16:1, 2-16:1), vacuolar membrane (r_3225), EC 3.1.3.4, 3.1.3.81
   H2O + 1,2-diacylglycerol 3-diphosphate (1-16:1, 2-16:1) → phosphate + phosphatidate (1-16:1, 2-16:1) + H+  (vacuolar membrane)
   Genes: C5DM72_LACTC

546. PA phosphatase (1-16:1, 2-16:1), vacuolar membrane (r_2354), EC 3.1.3.4, 3.1.3.81
   H2O + phosphatidate (1-16:1, 2-16:1) → phosphate + diglyceride (1-16:1, 2-16:1)  (vacuolar membrane)
   Genes: C5DM72_LACTC

547. DGPP phosphatase (1-18:0, 2-16:1), vacuolar membrane (r_3226), EC 3.1.3.4, 3.1.3.81
   H2O + 1,2-diacylglycerol 3-diphosphate (1-18:0, 2-16:1) → phosphate + phosphatidate (1-18:0, 2-16:1) + H+  (vacuolar membrane)
   Genes: C5DM72_LACTC

548. PA phosphatase (1-18:0, 2-16:1), vacuolar membrane (r_2356), EC 3.1.3.4, 3.1.3.81
   H2O + phosphatidate (1-18:0, 2-16:1) → phosphate + diglyceride (1-18:0, 2-16:1)  (vacuolar membrane)
   Genes: C5DM72_LACTC

549. DGPP phosphatase (1-18:1, 2-16:1), vacuolar membrane (r_3227), EC 3.1.3.4, 3.1.3.81
   H2O + 1,2-diacylglycerol 3-diphosphate (1-18:1, 2-16:1) → phosphate + phosphatidate (1-18:1, 2-16:1) + H+  (vacuolar membrane)
   Genes: C5DM72_LACTC

550. PA phosphatase (1-18:1, 2-16:1), vacuolar membrane (r_2358), EC 3.1.3.4, 3.1.3.81
   H2O + phosphatidate (1-18:1, 2-16:1) → phosphate + diglyceride (1-18:1, 2-16:1)  (vacuolar membrane)
   Genes: C5DM72_LACTC

551. DGPP phosphatase (1-16:0, 2-18:1), vacuolar membrane (r_3228), EC 3.1.3.4, 3.1.3.81
   H2O + 1,2-diacylglycerol 3-diphosphate (1-16:0, 2-18:1) → phosphate + phosphatidate (1-16:0, 2-18:1) + H+  (vacuolar membrane)
   Genes: C5DM72_LACTC

552. PA phosphatase (1-16:0, 2-18:1), vacuolar membrane (r_2353), EC 3.1.3.4, 3.1.3.81
   H2O + phosphatidate (1-16:0, 2-18:1) → phosphate + diglyceride (1-16:0, 2-18:1)  (vacuolar membrane)
   Genes: C5DM72_LACTC

553. DGPP phosphatase (1-16:1, 2-18:1), vacuolar membrane (r_3229), EC 3.1.3.4, 3.1.3.81
   H2O + 1,2-diacylglycerol 3-diphosphate (1-16:1, 2-18:1) → phosphate + phosphatidate (1-16:1, 2-18:1) + H+  (vacuolar membrane)
   Genes: C5DM72_LACTC

554. PA phosphatase (1-16:1, 2-18:1), vacuolar membrane (r_2355), EC 3.1.3.4, 3.1.3.81
   H2O + phosphatidate (1-16:1, 2-18:1) → phosphate + diglyceride (1-16:1, 2-18:1)  (vacuolar membrane)
   Genes: C5DM72_LACTC

555. DGPP phosphatase (1-18:0, 2-18:1), vacuolar membrane (r_3230), EC 3.1.3.4, 3.1.3.81
   H2O + 1,2-diacylglycerol 3-diphosphate (1-18:0, 2-18:1) → phosphate + phosphatidate (1-18:0, 2-18:1) + H+  (vacuolar membrane)
   Genes: C5DM72_LACTC

556. PA phosphatase (1-18:0, 2-18:1), vacuolar membrane (r_2357), EC 3.1.3.4, 3.1.3.81
   H2O + phosphatidate (1-18:0, 2-18:1) → phosphate + diglyceride (1-18:0, 2-18:1)  (vacuolar membrane)
   Genes: C5DM72_LACTC

557. DGPP phosphatase (1-18:1, 2-18:1), vacuolar membrane (r_3231), EC 3.1.3.4, 3.1.3.81
   H2O + 1,2-diacylglycerol 3-diphosphate (1-18:1, 2-18:1) → phosphate + phosphatidate (1-18:1, 2-18:1) + H+  (vacuolar membrane)
   Genes: C5DM72_LACTC

558. PA phosphatase (1-18:1, 2-18:1), vacuolar membrane (r_2359), EC 3.1.3.4, 3.1.3.81
   H2O + phosphatidate (1-18:1, 2-18:1) → phosphate + diglyceride (1-18:1, 2-18:1)  (vacuolar membrane)
   Genes: C5DM72_LACTC

559. lysoPA phosphatase (16:0), vacuolar membrane (r_3244), EC 3.1.3.4, 3.1.3.81
   H2O + 1-acyl-sn-glycerol 3-phosphate (16:0) → phosphate + 1-monoglyceride (16:0)  (vacuolar membrane)
   Genes: C5DM72_LACTC

560. lysoPA phosphatase (16:1), vacuolar membrane (r_3245), EC 3.1.3.4, 3.1.3.81
   H2O + 1-acyl-sn-glycerol 3-phosphate (16:1) → phosphate + 1-monoglyceride (16:1)  (vacuolar membrane)
   Genes: C5DM72_LACTC

561. lysoPA phosphatase (18:0), vacuolar membrane (r_3246), EC 3.1.3.4, 3.1.3.81
   H2O + 1-acyl-sn-glycerol 3-phosphate (18:0) → phosphate + 1-monoglyceride (18:0)  (vacuolar membrane)
   Genes: C5DM72_LACTC

562. lysoPA phosphatase (18:1), vacuolar membrane (r_3247), EC 3.1.3.4, 3.1.3.81
   H2O + 1-acyl-sn-glycerol 3-phosphate (18:1) → phosphate + 1-monoglyceride (18:1)  (vacuolar membrane)
   Genes: C5DM72_LACTC

563. 2-hexaprenyl-6-methoxyphenol monooxygenase (No1) (r_0022No1)
   2-hexaprenyl-6-methoxyphenol [mitochondrion] + oxygen [mitochondrion] + 5.6689e-06 prot_C5DEJ6 [cytoplasm] + 5.6689e-06 prot_C5DJE5 [cytoplasm] + 5.6689e-06 prot_C5DK97 [cytoplasm] + 5.6689e-06 prot_C5DKX0 [cytoplasm] + 5.6689e-06 prot_C5DMG4 [cytoplasm] + 5.6689e-06 prot_C5E208 [cytoplasm] + 5.6689e-06 prot_C5E2M5 [cytoplasm] → 2-hexaprenyl-6-methoxy-1,4-benzoquinone [mitochondrion] + H2O [mitochondrion]
   Genes: COQ4_LACTC and C5E2M5_LACTC and C5DK97_LACTC and C5E208_LACTC and C5DMG4_LACTC and C5DEJ6_LACTC and C5DJE5_LACTC

564. 2-hexaprenyl-6-methoxy-1,4-benzoquinone methyltransferase (No1) (r_0021No1)
   2-hexaprenyl-6-methoxy-1,4-benzoquinone [mitochondrion] + S-adenosyl-L-methionine [mitochondrion] + 3.9683e-05 prot_C5DEJ6 [cytoplasm] + 3.9683e-05 prot_C5DJE5 [cytoplasm] + 3.9683e-05 prot_C5DK97 [cytoplasm] + 3.9683e-05 prot_C5DKX0 [cytoplasm] + 3.9683e-05 prot_C5DMG4 [cytoplasm] + 3.9683e-05 prot_C5E208 [cytoplasm] + 3.9683e-05 prot_C5E2M5 [cytoplasm] → 2-hexaprenyl-6-methoxy-3-methyl-1,4-benzoquinone [mitochondrion] + H+ [mitochondrion] + S-adenosyl-L-homocysteine [mitochondrion]
   Genes: COQ4_LACTC and C5E2M5_LACTC and C5DK97_LACTC and C5E208_LACTC and C5DMG4_LACTC and C5DEJ6_LACTC and C5DJE5_LACTC

565. quinone oxidoreductase (No1) (r_0963No1)
   2-hexaprenyl-6-methoxy-3-methyl-1,4-benzoquinone [mitochondrion] + H+ [mitochondrion] + NADH [mitochondrion] + oxygen [mitochondrion] + 0.00020425 prot_C5DEJ6 [cytoplasm] + 0.00020425 prot_C5DJE5 [cytoplasm] + 0.00020425 prot_C5DK97 [cytoplasm] + 0.00020425 prot_C5DKX0 [cytoplasm] + 0.00020425 prot_C5DMG4 [cytoplasm] + 0.00020425 prot_C5E208 [cytoplasm] + 0.00020425 prot_C5E2M5 [cytoplasm] → 2-hexaprenyl-5-hydroxy-6-methoxy-3-methyl-1,4-benzoquinone [mitochondrion] + H2O [mitochondrion] + NAD [mitochondrion]
   Genes: COQ4_LACTC and C5E2M5_LACTC and C5DK97_LACTC and C5E208_LACTC and C5DMG4_LACTC and C5DEJ6_LACTC and C5DJE5_LACTC

566. hexaprenyldihydroxybenzoate methyltransferase (No1) (r_0532No1)
   2-hexaprenyl-5-hydroxy-6-methoxy-3-methyl-1,4-benzoquinone [mitochondrion] + H+ [mitochondrion] + S-adenosyl-L-methionine [mitochondrion] + 3.9683e-05 prot_C5DEJ6 [cytoplasm] + 3.9683e-05 prot_C5DJE5 [cytoplasm] + 3.9683e-05 prot_C5DK97 [cytoplasm] + 3.9683e-05 prot_C5DKX0 [cytoplasm] + 3.9683e-05 prot_C5DMG4 [cytoplasm] + 3.9683e-05 prot_C5E208 [cytoplasm] + 3.9683e-05 prot_C5E2M5 [cytoplasm] → S-adenosyl-L-homocysteine [mitochondrion] + ubiquinol-6 [mitochondrion]
   Genes: COQ4_LACTC and C5E2M5_LACTC and C5DK97_LACTC and C5E208_LACTC and C5DMG4_LACTC and C5DEJ6_LACTC and C5DJE5_LACTC

567. 2-oxo-4-methyl-3-carboxypentanoate decarboxylation (No1) (r_0030No1)
   (2S)-2-isopropyl-3-oxosuccinate [mitochondrion] + H+ [mitochondrion] + 2.2474e-07 prot_C5DFQ6 [cytoplasm] → 4-methyl-2-oxopentanoate [mitochondrion] + CO2 [mitochondrion]
   Genes: C5DFQ6_LACTC

568. acetolactate synthase (arm) (arm_r_0097)
   H+ + 2 pyruvate → pmet_r_0097  (mitochondrion)
   Genes: (C5E3D1_LACTC and C5DGD9_LACTC) or C5DGD9_LACTC

569. acetolactate synthase (No1) (r_0097No1)
   3.4507e-05 prot_C5DGD9 [cytoplasm] + 3.4507e-05 prot_C5E3D1 [cytoplasm] + pmet_r_0097 [mitochondrion] → 2-acetyllactic acid [mitochondrion] + CO2 [mitochondrion]
   Genes: C5E3D1_LACTC and C5DGD9_LACTC

570. acetohydroxy acid isomeroreductase (No1) (r_0096No1)
   2-acetyllactic acid [mitochondrion] + H+ [mitochondrion] + NADPH [mitochondrion] + 0.00039683 prot_C5DNI3 [cytoplasm] → (R)-2,3-dihydroxy-3-methylbutanoate [mitochondrion] + NADP(+) [mitochondrion]
   Genes: C5DNI3_LACTC

571. dihydroxy-acid dehydratase (2,3-dihydroxy-3-methylbutanoate) (r_0352), EC 4.2.1.9
   (R)-2,3-dihydroxy-3-methylbutanoate → 3-methyl-2-oxobutanoate + H2O  (mitochondrion)
   Genes: C5DCB1_LACTC

572. acetolactate synthase (No2) (r_0097No2)
   3.4507e-05 prot_C5DGD9 [cytoplasm] + pmet_r_0097 [mitochondrion] → 2-acetyllactic acid [mitochondrion] + CO2 [mitochondrion]
   Genes: C5DGD9_LACTC

573. acetyl-CoA synthetase nuclear (No1) (r_0114No1)
   acetate [nucleus] + ATP [nucleus] + CoA [nucleus] + 4.1708e-06 prot_C5DMS2 [cytoplasm] → acetyl-CoA [nucleus] + AMP [nucleus] + diphosphate [nucleus]
   Genes: C5DMS2_LACTC

574. adenylate kinase (arm) (arm_r_0148)
   AMP + ATP → pmet_r_0148  (cytoplasm)
   Genes: C5E211_LACTC or C5DI74_LACTC

575. adenylate kinase (No1) (r_0148No1)
   pmet_r_0148 + 5.5556e-06 prot_C5E211 → 2 ADP  (cytoplasm)
   Genes: C5E211_LACTC

576. adenylate kinase (No2) (r_0148No2)
   pmet_r_0148 + 5.5556e-06 prot_C5DI74 → 2 ADP  (cytoplasm)
   Genes: C5DI74_LACTC

577. aldehyde dehydrogenase (2-phenylethanol, NAD) (arm) (arm_r_0169)
   H+ + NADH + phenylacetaldehyde → pmet_r_0169  (cytoplasm)
   Genes: C5DB81_LACTC or C5DNB7_LACTC or C5DB81_LACTC or C5DGI5_LACTC or C5DNB7_LACTC or C5E209_LACTC

578. aldehyde dehydrogenase (2-phenylethanol, NAD) (No1) (r_0169No1)
   8.0515e-06 prot_C5DB81 + pmet_r_0169 → 2-phenylethanol + NAD  (cytoplasm)
   Genes: C5DB81_LACTC

579. aldehyde dehydrogenase (2-phenylethanol, NAD) (No2) (r_0169No2)
   8.0515e-06 prot_C5DNB7 + pmet_r_0169 → 2-phenylethanol + NAD  (cytoplasm)
   Genes: C5DNB7_LACTC

580. aldehyde dehydrogenase (2-phenylethanol, NAD) (No3) (r_0169No3)
   8.0515e-06 prot_C5DGI5 + pmet_r_0169 → 2-phenylethanol + NAD  (cytoplasm)
   Genes: C5DB81_LACTC

581. aldehyde dehydrogenase (2-phenylethanol, NAD) (No4) (r_0169No4)
   8.0515e-06 prot_C5E209 + pmet_r_0169 → 2-phenylethanol + NAD  (cytoplasm)
   Genes: C5DGI5_LACTC

582. catalase (No1) (r_0255No1)
   2 hydrogen peroxide + 2.2222e-09 prot_C5DLD8 → 2 H2O + oxygen  (cytoplasm)
   Genes: C5DLD8_LACTC

583. catalase (No1) (r_0256No1)
   2 hydrogen peroxide [peroxisome] + 1.2346e-07 prot_C5DID4 [cytoplasm] → 2 H2O [peroxisome] + oxygen [peroxisome]
   Genes: C5DID4_LACTC

584. formaldehyde dehydrogenase (No1) (r_0443No1)
   formaldehyde + glutathione + NAD + 3.1458e-06 prot_C5E209 → H+ + NADH + S-formylglutathione  (cytoplasm)
   Genes: C5E209_LACTC

585. glycogen phosphorylase (No1) (r_0511No1)
   glycogen + phosphate + 5.5006e-06 prot_C5DLN2 → D-glucose 1-phosphate  (cytoplasm)
   Genes: C5DLN2_LACTC

586. hexokinase (D-fructose:ATP) (arm) (arm_r_0533)
   ATP + D-fructose → pmet_r_0533  (cytoplasm)
   Genes: C5DFN3_LACTC or C5DLG0_LACTC

587. hexokinase (D-fructose:ATP) (No1) (r_0533No1)
   pmet_r_0533 + 4.9781e-06 prot_C5DFN3 → ADP + D-fructose 6-phosphate + H+  (cytoplasm)
   Genes: C5DFN3_LACTC

588. hexokinase (D-fructose:ATP) (No2) (r_0533No2)
   pmet_r_0533 + 4.9781e-06 prot_C5DLG0 → ADP + D-fructose 6-phosphate + H+  (cytoplasm)
   Genes: C5DLG0_LACTC

589. hexokinase (D-mannose:ATP) (arm) (arm_r_0535)
   ATP + D-mannose → pmet_r_0535  (cytoplasm)
   Genes: C5DFN3_LACTC or C5DLG0_LACTC

590. hexokinase (D-mannose:ATP) (No1) (r_0535No1)
   4.9781e-06 prot_C5DFN3 + pmet_r_0535 → ADP + D-mannose 6-phosphate + H+  (cytoplasm)
   Genes: C5DFN3_LACTC

591. hexokinase (D-mannose:ATP) (No2) (r_0535No2)
   4.9781e-06 prot_C5DLG0 + pmet_r_0535 → ADP + D-mannose 6-phosphate + H+  (cytoplasm)
   Genes: C5DLG0_LACTC

592. isocitrate dehydrogenase (NADP+), peroxisomal (arm) (arm_r_0661)
   isocitrate + NADP(+) → pmet_r_0661  (peroxisome)
   Genes: C5E3B7_LACTC or C5DFE6_LACTC

593. isocitrate dehydrogenase (NADP+), peroxisomal (No1) (r_0661No1)
   4.7646e-06 prot_C5E3B7 [cytoplasm] + pmet_r_0661 [peroxisome] → 2-oxoglutarate [peroxisome] + CO2 [peroxisome] + NADPH [peroxisome]
   Genes: C5E3B7_LACTC

594. isocitrate dehydrogenase (NADP+), peroxisomal (No2) (r_0661No2)
   4.7646e-06 prot_C5DFE6 [cytoplasm] + pmet_r_0661 [peroxisome] → 2-oxoglutarate [peroxisome] + CO2 [peroxisome] + NADPH [peroxisome]
   Genes: C5DFE6_LACTC

595. L-hydroxyproline reductase (NADP) (No1) (r_0687No1)
   1-pyrroline-3-hydroxy-5-carboxylic acid + 2 H+ + NADPH + 4.0026e-07 prot_C5DJQ4 → L-proline + NADP(+)  (cytoplasm)
   Genes: C5DJQ4_LACTC

596. L-threonine deaminase (No1) (r_0693No1)
   L-threonine [mitochondrion] + 9.6787e-07 prot_C5DCQ0 [cytoplasm] → 2-oxobutanoate [mitochondrion] + ammonium [mitochondrion]
   Genes: C5DCQ0_LACTC

597. 2-aceto-2-hydroxybutanoate synthase (arm) (arm_r_0016)
   2-oxobutanoate + H+ + pyruvate → pmet_r_0016  (mitochondrion)
   Genes: (C5E3D1_LACTC and C5DGD9_LACTC) or C5DGD9_LACTC

598. 2-aceto-2-hydroxybutanoate synthase (No1) (r_0016No1)
   pmet_r_0016 [mitochondrion] + 1.7253e-05 prot_C5DGD9 [cytoplasm] + 1.7253e-05 prot_C5E3D1 [cytoplasm] → (S)-2-acetyl-2-hydroxybutanoate [mitochondrion] + CO2 [mitochondrion]
   Genes: C5E3D1_LACTC and C5DGD9_LACTC

599. ketol-acid reductoisomerase (2-aceto-2-hydroxybutanoate) (No1) (r_0669No1)
   (S)-2-acetyl-2-hydroxybutanoate [mitochondrion] + H+ [mitochondrion] + NADPH [mitochondrion] + 0.00039683 prot_C5DNI3 [cytoplasm] → (2R,3R)-2,3-dihydroxy-3-methylpentanoate [mitochondrion] + NADP(+) [mitochondrion]
   Genes: C5DNI3_LACTC

600. dihydroxy-acid dehydratase (2,3-dihydroxy-3-methylpentanoate) (r_0353), EC 4.2.1.9
   (2R,3R)-2,3-dihydroxy-3-methylpentanoate → (S)-3-methyl-2-oxopentanoate + H2O  (mitochondrion)
   Genes: C5DCB1_LACTC

601. 2-aceto-2-hydroxybutanoate synthase (No2) (r_0016No2)
   pmet_r_0016 [mitochondrion] + 1.7253e-05 prot_C5DGD9 [cytoplasm] → (S)-2-acetyl-2-hydroxybutanoate [mitochondrion] + CO2 [mitochondrion]
   Genes: C5DGD9_LACTC

602. lanosterol synthase (No1) (r_0698No1)
   (S)-2,3-epoxysqualene + 7.6947e-07 prot_C5E3M7 → lanosterol  (cytoplasm)
   Genes: C5E3M7_LACTC

603. cytochrome P450 lanosterol 14-alpha-demethylase (NADP) (No1) (r_0317No1)
   2 H+ + lanosterol + 3 NADPH + 3 oxygen + 8.1699e-05 prot_C5DM14 + 8.1699e-05 prot_C5DM76 → 4,4-dimethyl-5alpha-cholesta-8,14,24-trien-3beta-ol + formate + 4 H2O + 3 NADP(+)  (cytoplasm)
   Genes: C5DM14_LACTC and C5DM76_LACTC

604. C-14 sterol reductase (r_0231), EC 1.3.1.70
   4,4-dimethyl-5alpha-cholesta-8,14,24-trien-3beta-ol + H+ + NADPH → 14-demethyllanosterol + NADP(+)  (cytoplasm)
   Genes: C5DEH6_LACTC

605. nucleoside diphosphate kinase (No1) (r_0796No1)
   ATP + dADP + 1.3323e-07 prot_C5DCL3 → ADP + dATP  (cytoplasm)
   Genes: C5DCL3_LACTC

606. nucleoside diphosphate kinase (No1) (r_0797No1)
   ATP + dCDP + 1.3323e-07 prot_C5DCL3 → ADP + dCTP  (cytoplasm)
   Genes: C5DCL3_LACTC

607. nucleoside diphosphate kinase (No1) (r_0798No1)
   ATP + dGDP + 1.3323e-07 prot_C5DCL3 → ADP + dGTP  (cytoplasm)
   Genes: C5DCL3_LACTC

608. nucleoside diphosphate kinase (No1) (r_0799No1)
   ATP + dTDP + 2.0886e-05 prot_C5DCL3 → ADP + dTTP  (cytoplasm)
   Genes: C5DCL3_LACTC

609. nucleoside diphosphate kinase (No1) (r_0800No1)
   ATP + GDP + 1.3323e-07 prot_C5DCL3 → ADP + GTP  (cytoplasm)
   Genes: C5DCL3_LACTC

610. nucleoside diphosphate kinase (No1) (r_0801No1)
   ATP + IDP + 1.3323e-07 prot_C5DCL3 → ADP + ITP  (cytoplasm)
   Genes: C5DCL3_LACTC

611. nucleoside-diphosphate kinase (ATP:UDP) (No1) (r_0811No1)
   ATP + UDP + 1.3323e-07 prot_C5DCL3 → ADP + UTP  (cytoplasm)
   Genes: C5DCL3_LACTC

612. porphobilinogen synthase (No1) (r_0935No1)
   2 5-aminolevulinate + 1.7253e-05 prot_C5DGB8 → H+ + 2 H2O + porphobilinogen  (cytoplasm)
   Genes: C5DGB8_LACTC

613. hydroxymethylbilane synthase (r_0557), EC 2.5.1.61
   H2O + 4 porphobilinogen → 4 ammonium + preuroporphyrinogen  (cytoplasm)
   Genes: C5DI89_LACTC

614. uroporphyrinogen-III synthase (r_1083), EC 4.2.1.75
   preuroporphyrinogen → H2O + uroporphyrinogen III  (cytoplasm)
   Genes: C5DF66_LACTC

615. uroporphyrinogen decarboxylase (uroporphyrinogen III) (No1) (r_1081No1)
   4 H+ + uroporphyrinogen III + 0.00087627 prot_C5DDZ3 → 4 CO2 + coproporphyrinogen III  (cytoplasm)
   Genes: C5DDZ3_LACTC

616. coproporphyrinogen oxidase (O2 required) (r_0304), EC 1.3.3.3
   coproporphyrinogen III + 2 H+ + oxygen → 2 CO2 + 2 H2O + protoporphyrinogen  (cytoplasm)
   Genes: C5DE89_LACTC

617. proline oxidase (NAD) (No1) (r_0940No1)
   FAD [mitochondrion] + L-proline [mitochondrion] + 0.00015319 prot_C5DMU1 [cytoplasm] → 1-pyrroline-5-carboxylate [mitochondrion] + FADH2 [mitochondrion]
   Genes: C5DMU1_LACTC

618. protoporphyrinogen oxidase (No1) (r_0942No1)
   3 oxygen [mitochondrion] + 2 protoporphyrinogen [mitochondrion] + 4.6296e-05 prot_C5DJ61 [cytoplasm] → 6 H2O [mitochondrion] + 2 protoporphyrin [mitochondrion]
   Genes: C5DJ61_LACTC

619. ferrochelatase (No1) (r_0436No1)
   iron(2+) [mitochondrion] + protoporphyrin [mitochondrion] + 0.00092593 prot_C5DNA4 [cytoplasm] → ferroheme b [mitochondrion] + 2 H+ [mitochondrion]
   Genes: C5DNA4_LACTC

620. Heme O synthase (No1) (r_0531No1)
   farnesyl diphosphate [mitochondrion] + ferroheme b [mitochondrion] + H2O [mitochondrion] + 8.4175e-05 prot_C5DF41 [cytoplasm] → diphosphate [mitochondrion] + heme o [mitochondrion]
   Genes: C5DF41_LACTC

621. purine-nucleoside phosphorylase (No1) (r_0943No1)
   nicotinamide ribose + phosphate + 4.9603e-06 prot_C5DCI5 + 4.9603e-06 prot_C5DLR5 + 4.9603e-06 prot_C5E222 → alpha-D-ribose 1-phosphate(2-) + H+ + nicotinamide  (cytoplasm)
   Genes: C5DLR5_LACTC and C5DCI5_LACTC and C5E222_LACTC

622. pyrroline-5-carboxylate reductase (No1) (r_0957No1)
   1-pyrroline-5-carboxylate + 2 H+ + NADPH + 4.0026e-07 prot_C5DJQ4 → L-proline + NADP(+)  (cytoplasm)
   Genes: C5DJQ4_LACTC

623. pyruvate dehydrogenase (No1) (r_0961No1)
   CoA [mitochondrion] + NAD [mitochondrion] + pyruvate [mitochondrion] + 3.9739e-06 prot_C5DBI9 [cytoplasm] + 3.9739e-06 prot_C5DCC4 [cytoplasm] + 3.9739e-06 prot_C5DMH5 [cytoplasm] + 3.9739e-06 prot_C5DN45 [cytoplasm] + 3.9739e-06 prot_C5E2N9 [cytoplasm] → acetyl-CoA [mitochondrion] + CO2 [mitochondrion] + NADH [mitochondrion]
   Genes: C5E2N9_LACTC and C5DN45_LACTC and C5DBI9_LACTC and C5DCC4_LACTC and C5DMH5_LACTC

624. S-adenosyl-L-methionine:3-hexaprenyl-4,5-dihydroxylate O-methyltransferase (No1) (r_0985No1)
   3-hexaprenyl-4,5-dihydroxybenzoic acid [mitochondrion] + S-adenosyl-L-methionine [mitochondrion] + 3.9683e-05 prot_C5DEJ6 [cytoplasm] + 3.9683e-05 prot_C5DJE5 [cytoplasm] + 3.9683e-05 prot_C5DK97 [cytoplasm] + 3.9683e-05 prot_C5DKX0 [cytoplasm] + 3.9683e-05 prot_C5DMG4 [cytoplasm] + 3.9683e-05 prot_C5E208 [cytoplasm] + 3.9683e-05 prot_C5E2M5 [cytoplasm] → 3-hexaprenyl-4-hydroxy-5-methoxybenzoic acid [mitochondrion] + H+ [mitochondrion] + S-adenosyl-L-homocysteine [mitochondrion]
   Genes: COQ4_LACTC and C5E2M5_LACTC and C5DK97_LACTC and C5E208_LACTC and C5DMG4_LACTC and C5DEJ6_LACTC and C5DJE5_LACTC

625. tetrahydrofolate aminomethyltransferase (No1) (r_1030No1)
   5,10-methenyl-THF [mitochondrion] + H2O [mitochondrion] + 3.0899e-07 prot_C5DBI9 [cytoplasm] + 3.0899e-07 prot_C5DEC3 [cytoplasm] + 3.0899e-07 prot_C5DFY8 [cytoplasm] + 3.0899e-07 prot_C5E278 [cytoplasm] → 5-formyltetrahydrofolic acid [mitochondrion] + H+ [mitochondrion]
   Genes: C5DFY8_LACTC and C5DEC3_LACTC and C5DBI9_LACTC and C5E278_LACTC

626. B-ketoacyl-CoA reductase ((S)-3-hydroxytetradecanoyl-CoA) (No1) (r_2161No1)
   H+ [endoplasmic reticulum membrane] + 3-oxotetradecanoyl-CoA [endoplasmic reticulum membrane] + NADPH [endoplasmic reticulum membrane] + 2.3641e-06 prot_C5DIE6 [cytoplasm] → NADP(+) [endoplasmic reticulum membrane] + (S)-3-hydroxytetradecanoyl-CoA [endoplasmic reticulum membrane]
   Genes: C5DIE6_LACTC

627. B-hydroxyacyl-CoA dehydratase (trans-tetradec-2-enoyl-CoA) (No1) (r_2168No1)
   (S)-3-hydroxytetradecanoyl-CoA [endoplasmic reticulum membrane] + 1.382e-10 prot_C5DG93 [cytoplasm] → H2O [endoplasmic reticulum membrane] + trans-tetradec-2-enoyl-CoA [endoplasmic reticulum membrane]
   Genes: C5DG93_LACTC

628. trans-2-enoyl-CoA reductase (n-C14:0CoA) (r_2175), EC 1.3.1.93
   H+ + NADPH + trans-tetradec-2-enoyl-CoA → myristoyl-CoA + NADP(+)  (endoplasmic reticulum membrane)
   Genes: C5DIX6_LACTC

629. B-hydroxyacyl-CoA dehydratase (trans-tetradec-2-enoyl-CoA) (reversible) (No1) (r_2168_REVNo1)
   H2O [endoplasmic reticulum membrane] + trans-tetradec-2-enoyl-CoA [endoplasmic reticulum membrane] + 1.382e-10 prot_C5DG93 [cytoplasm] → (S)-3-hydroxytetradecanoyl-CoA [endoplasmic reticulum membrane]
   Genes: C5DG93_LACTC

630. B-ketoacyl-CoA reductase ((S)-3-hydroxypalmitoyl-CoA) (No1) (r_2162No1)
   H+ [endoplasmic reticulum membrane] + 3-oxopalmitoyl-CoA [endoplasmic reticulum membrane] + NADPH [endoplasmic reticulum membrane] + 2.3641e-06 prot_C5DIE6 [cytoplasm] → NADP(+) [endoplasmic reticulum membrane] + (S)-3-hydroxypalmitoyl-CoA [endoplasmic reticulum membrane]
   Genes: C5DIE6_LACTC

631. B-hydroxyacyl-CoA dehydratase (trans-hexadec-2-enoyl-CoA) (No1) (r_2169No1)
   (S)-3-hydroxypalmitoyl-CoA [endoplasmic reticulum membrane] + 1.382e-10 prot_C5DG93 [cytoplasm] → H2O [endoplasmic reticulum membrane] + trans-hexadec-2-enoyl-CoA [endoplasmic reticulum membrane]
   Genes: C5DG93_LACTC

632. trans-2-enoyl-CoA reductase (n-C16:0CoA) (r_2176), EC 1.3.1.93
   H+ + NADPH + trans-hexadec-2-enoyl-CoA → palmitoyl-CoA + NADP(+)  (endoplasmic reticulum membrane)
   Genes: C5DIX6_LACTC

633. glycerol-3-phosphate acyltransferase (16:0), ER membrane (r_2308), EC 2.3.1.15, 2.3.1.42
   palmitoyl-CoA + glycerol 3-phosphate → CoA + 1-acyl-sn-glycerol 3-phosphate (16:0)  (endoplasmic reticulum membrane)
   Genes: C5DJK4_LACTC or C5DHV5_LACTC

634. 1-acyl-sn-glycerol-3-phosphate acyltransferase (1-16:0, 2-16:1), ER membrane (r_2332), EC 2.3.1.23, 2.3.1.51
   palmitoleoyl-CoA(4-) + 1-acyl-sn-glycerol 3-phosphate (16:0) → CoA + phosphatidate (1-16:0, 2-16:1)  (endoplasmic reticulum membrane)
   Genes: C5DNA5_LACTC

635. 1-acyl-sn-glycerol-3-phosphate acyltransferase (1-16:0, 2-18:1), ER membrane (arm) (arm_r_2333)
   oleoyl-CoA + 1-acyl-sn-glycerol 3-phosphate (16:0) → pmet_r_2333  (endoplasmic reticulum membrane)
   Genes: C5DFB6_LACTC or C5DNA5_LACTC

636. 1-acyl-sn-glycerol-3-phosphate acyltransferase (1-16:0, 2-18:1), ER membrane (No1) (r_2333No1)
   pmet_r_2333 [endoplasmic reticulum membrane] + 0.0037037 prot_C5DFB6 [cytoplasm] → CoA [endoplasmic reticulum membrane] + phosphatidate (1-16:0, 2-18:1) [endoplasmic reticulum membrane]
   Genes: C5DFB6_LACTC

637. 1-acyl-sn-glycerol-3-phosphate acyltransferase (1-16:0, 2-18:1), ER membrane (No2) (r_2333No2)
   pmet_r_2333 [endoplasmic reticulum membrane] + 0.0037037 prot_C5DNA5 [cytoplasm] → CoA [endoplasmic reticulum membrane] + phosphatidate (1-16:0, 2-18:1) [endoplasmic reticulum membrane]
   Genes: C5DNA5_LACTC

638. dihydroxyacetone phosphate acyltransferase (16:0), ER membrane (r_2312), EC 2.3.1.15, 2.3.1.42
   palmitoyl-CoA + dihydroxyacetone phosphate → CoA + acylglycerone phosphate (16:0)  (endoplasmic reticulum membrane)
   Genes: C5DJK4_LACTC or C5DHV5_LACTC

639. elongase II (3-oxooctadecanoyl-CoA) (No1) (r_2156No1)
   malonyl-CoA [endoplasmic reticulum membrane] + H+ [endoplasmic reticulum membrane] + palmitoyl-CoA [endoplasmic reticulum membrane] + 3.8052e-05 prot_C5DKD4 [cytoplasm] → CO2 [endoplasmic reticulum membrane] + CoA [endoplasmic reticulum membrane] + 3-oxooctadecanoyl-CoA [endoplasmic reticulum membrane]
   Genes: C5DKD4_LACTC

640. B-ketoacyl-CoA reductase (3-hydroxyoctadecanoyl-CoA) (No1) (r_2163No1)
   H+ [endoplasmic reticulum membrane] + 3-oxooctadecanoyl-CoA [endoplasmic reticulum membrane] + NADPH [endoplasmic reticulum membrane] + 2.3641e-06 prot_C5DIE6 [cytoplasm] → NADP(+) [endoplasmic reticulum membrane] + 3-hydroxyoctadecanoyl-CoA [endoplasmic reticulum membrane]
   Genes: C5DIE6_LACTC

641. B-hydroxyacyl-CoA dehydratase (trans-octadec-2-enoyl-CoA) (No1) (r_2170No1)
   3-hydroxyoctadecanoyl-CoA [endoplasmic reticulum membrane] + 1.382e-10 prot_C5DG93 [cytoplasm] → H2O [endoplasmic reticulum membrane] + trans-octadec-2-enoyl-CoA [endoplasmic reticulum membrane]
   Genes: C5DG93_LACTC

642. trans-2-enoyl-CoA reductase (n-C18:0CoA) (r_2177), EC 1.3.1.93
   H+ + NADPH + trans-octadec-2-enoyl-CoA → stearoyl-CoA + NADP(+)  (endoplasmic reticulum membrane)
   Genes: C5DIX6_LACTC

643. glycerol-3-phosphate acyltransferase (18:0), ER membrane (r_2310), EC 2.3.1.15, 2.3.1.42
   stearoyl-CoA + glycerol 3-phosphate → CoA + 1-acyl-sn-glycerol 3-phosphate (18:0)  (endoplasmic reticulum membrane)
   Genes: C5DJK4_LACTC or C5DHV5_LACTC

644. 1-acyl-sn-glycerol-3-phosphate acyltransferase (1-18:0, 2-16:1), ER membrane (r_2336), EC 2.3.1.23, 2.3.1.51
   palmitoleoyl-CoA(4-) + 1-acyl-sn-glycerol 3-phosphate (18:0) → CoA + phosphatidate (1-18:0, 2-16:1)  (endoplasmic reticulum membrane)
   Genes: C5DNA5_LACTC

645. 1-acyl-sn-glycerol-3-phosphate acyltransferase (1-18:0, 2-18:1), ER membrane (arm) (arm_r_2337)
   oleoyl-CoA + 1-acyl-sn-glycerol 3-phosphate (18:0) → pmet_r_2337  (endoplasmic reticulum membrane)
   Genes: C5DFB6_LACTC or C5DNA5_LACTC

646. 1-acyl-sn-glycerol-3-phosphate acyltransferase (1-18:0, 2-18:1), ER membrane (No1) (r_2337No1)
   0.0037037 prot_C5DFB6 [cytoplasm] + pmet_r_2337 [endoplasmic reticulum membrane] → CoA [endoplasmic reticulum membrane] + phosphatidate (1-18:0, 2-18:1) [endoplasmic reticulum membrane]
   Genes: C5DFB6_LACTC

647. 1-acyl-sn-glycerol-3-phosphate acyltransferase (1-18:0, 2-18:1), ER membrane (No2) (r_2337No2)
   0.0037037 prot_C5DNA5 [cytoplasm] + pmet_r_2337 [endoplasmic reticulum membrane] → CoA [endoplasmic reticulum membrane] + phosphatidate (1-18:0, 2-18:1) [endoplasmic reticulum membrane]
   Genes: C5DNA5_LACTC

648. dihydroxyacetone phosphate acyltransferase (18:0), ER membrane (r_2314), EC 2.3.1.15, 2.3.1.42
   stearoyl-CoA + dihydroxyacetone phosphate → CoA + acylglycerone phosphate (18:0)  (endoplasmic reticulum membrane)
   Genes: C5DJK4_LACTC or C5DHV5_LACTC

649. elongase II or III (3-oxoicosanoyl-CoA) (arm) (arm_r_2157)
   malonyl-CoA + H+ + stearoyl-CoA → pmet_r_2157  (endoplasmic reticulum membrane)
   Genes: C5DKD4_LACTC or C5DFA8_LACTC

650. elongase II or III (3-oxoicosanoyl-CoA) (No1) (r_2157No1)
   3.8052e-05 prot_C5DKD4 [cytoplasm] + pmet_r_2157 [endoplasmic reticulum membrane] → CO2 [endoplasmic reticulum membrane] + CoA [endoplasmic reticulum membrane] + 3-oxoicosanoyl-CoA [endoplasmic reticulum membrane]
   Genes: C5DKD4_LACTC